Organism: Tarenaya hassleriana
Source: MapMan bin assignment (PLAZA 5.0)

Genes assigned to this bin (2):
- THA.LOC104815841
- THA.LOC104800827

MapMan bin: Lipid metabolism > sphingolipid biosynthesis > serine C-palmitoyltransferase complex > small regulatory subunit ssSPT
Identifier: 5.4.1.3
Parent bin: Lipid metabolism > sphingolipid biosynthesis > serine C-palmitoyltransferase complex
